# Acinetobacter baumannii A1

Carbohydrate-active enzymes of this genome, by CAZy family (locus or protein name [GenBank protein]).
Taxonomy ID: 470
Lineage: cellular organisms; Bacteria; Pseudomonadati; Pseudomonadota; Gammaproteobacteria; Moraxellales; Moraxellaceae; Acinetobacter; Acinetobacter calcoaceticus/baumannii complex
Glycoside Hydrolases (GH) in 16 proteins; GlycosylTransferases (GT) in 22 proteins; Carbohydrate Esterases (CE) in 4 proteins; Carbohydrate-Binding Modules (CBM) in 5 proteins

GH3
  ABA1_00570 [AJF80490.1]
GH23
  ABA1_00210 [AJF80142.1]
  ABA1_02891 [AJF82774.1]
  ABA1_02894 [AJF82777.1]
  ABA1_03294 [AJF83155.1]
GH23+CBM50+CBM50+CBM50+CBM50+CBM50+CBM50+CBM50+CBM50
  ABA1_01149 [AJF81050.1]
GH24
  ABA1_02502 (RrrD) [AJF82393.1]
GH25
  ABA1_00219 [AJF80151.1]
GH103
  ABA1_00038 [AJF79982.1]
  ABA1_02582 [AJF82471.1]
GH108
  ABA1_01124 [AJF81025.1]
  ABA1_01296 [AJF81194.1]
  ABA1_03007 [AJF82886.1]
GHnc
  ABA1_02797 [AJF82681.1]
  ABA1_02583 [AJF82472.1]
GT2
  ABA1_00965 [AJF80867.1]
  ABA1_02330 (PgaC) [AJF82226.1]
  ABA1_02418 [AJF82314.1]
  ABA1_02756 [AJF82641.1]
  ABA1_02857 [AJF82741.1]
  ABA1_03215 (Gtroc3) [AJF83087.1]
GT4
  ABA1_00094 (Gtr1) [AJF80033.1]
  ABA1_00097 (Gtr2) [AJF80036.1]
  ABA1_00508 (LpsB) [AJF80428.1]
  ABA1_00572 [AJF80492.1]
  ABA1_03214 (Gtroc4) [AJF83086.1]
GT19
  ABA1_01810 (LpxB) [AJF81706.1]
GT20
  ABA1_00828 [AJF80737.1]
GT25
  ABA1_03212 (Gtroc5) [AJF83084.1]
GT28
  ABA1_03609 [AJF83458.1]
GT30
  ABA1_03584 (KdtA) [AJF83433.1]
GT51
  ABA1_01015 [AJF80917.1]
  ABA1_02471 [AJF82363.1]
  ABA1_03468 [AJF83325.1]
GT83
  ABA1_02859 [AJF82743.1]
GT119
  ABA1_02581 [AJF82470.1]
  ABA1_00323 [AJF80253.1]
CE4
  ABA1_02331 (PgaB) [AJF82227.1]
  ABA1_03623 [AJF83472.1]
CE4+GH153
  ABA1_00964 [AJF80866.1]
CE11
  ABA1_03603 (LpxC) [AJF83452.1]
CBM50
  ABA1_00196 [AJF80133.1]
  ABA1_00845 [AJF80754.1]
  ABA1_02692 [AJF82577.1]
  ABA1_03638 [AJF83487.1]